AGORA2 Cryocola sp 340MFSha3 1: Reactions with no subsystem
Organism: Cryocola sp 340MFSha3 1
11 reactions and 22 genes.

- ADP [cytosol] + 4 H+ [extracellular space] + phosphate [cytosol] → ATP [cytosol] + H2O [cytosol] + 3 H+ [cytosol]. ATP synthase (four protons for one ATP) (EC 3.6.3.14), encoded by H284_RS0103855 and H284_RS0103840 and H284_RS0103845 and H284_RS0103860 and unknown gene and H284_RS0103880 and H284_RS0103850 and unknown genes. MetaNetX MNXR81785.
- 2 Ferrocytochrome C + 2 H+ + 0.5 O2 → 2 Ferricytochrome c + H2O in the cytosol. cytochrome-c oxidase (2 protons) (EC 1.9.3.1), encoded by H284_RS0118485 or H284_RS0118490 or H284_RS0118520. MetaNetX MNXR68605.
- 2 Ferrocytochrome C [cytosol] + 6 H+ [cytosol] + 0.5 O2 [cytosol] → 2 Ferricytochrome c [cytosol] + H2O [cytosol] + 4 H+ [extracellular space]. cytochrome-c oxidase (H+/e- = 2) (EC 1.9.3.1), encoded by H284_RS0118485 and H284_RS0118520 and H284_RS0118490 and unknown gene. MetaNetX MNXR80471.
- 2 H+ [cytosol] + 0.5 O2 [cytosol] + Ubiquinol-8 [cytosol] → H2O [cytosol] + 2 H+ [extracellular space] + Ubiquinone-8 [cytosol]. cytochrome oxidase bd (ubiquinol-8: 2 protons) (EC 1.10.3.14), encoded by (H284_RS0101055 and H284_RS0101060) or (H284_RS0105605 and unknown genes or (H284_RS0118510 and unknown genes and (H284_RS0112385 or H284_RS0118505) and unknown genes or (H284_RS0101050 and H284_RS0101045 and unknown genes. MetaNetX MNXR55178.
- Reduced ferredoxin + NADP+ ⇌ Oxidized ferredoxin + H+ + NADPH in the cytosol. ferredoxin oxidoreductase (EC 1.18.1.2), encoded by H284_RS0108370. MetaNetX MNXR2293.
- Hydrogen [cytosol] + 2 H+ [cytosol] + Ubiquinone-8 [cytosol] → 2 H+ [extracellular space] + Ubiquinol-8 [cytosol]. hydrogenase (ubiquinone-8: 2 protons) (EC 1.12.99.6), encoded by unknown gene and H284_RS0101060 and unknown genes. MetaNetX MNXR69266.
- H+ + NADH + Ubiquinone-8 → NAD+ + Ubiquinol-8 in the cytosol. NADH dehydrogenase (ubiquinone-8 ) (EC 1.6.5.3), encoded by H284_RS0113550 or H284_RS0117190 or H284_RS0112390 or H284_RS0106645. MetaNetX MNXR83430.
- 2-Demethylmenaquinone 8 + H+ + NADH → 2-Demethylmenaquinol 8 + NAD+ in the cytosol. NADH dehydrogenase (demethylmenaquinone-8 & 0 protons) (EC 1.6.5.3), encoded by H284_RS0113550 or H284_RS0117190 or H284_RS0112390 or H284_RS0106645. MetaNetX MNXR26765.
- 2 H+ [cytosol] + Menaquinol 8 [cytosol] + 0.5 O2 [cytosol] → H2O [cytosol] + 2 H+ [extracellular space] + Menaquinone 8 [cytosol]. cytochrome oxidase bd (menaquinol-8: 2 protons) (EC 1.10.3.12), encoded by (H284_RS0112385 or H284_RS0118505) or H284_RS0101060 or H284_RS0118510 or H284_RS0101055 or H284_RS0105605. MetaNetX MNXR68616.
- H+ + Menaquinone 8 + NADH → Menaquinol 8 + NAD+ in the cytosol. NADH dehydrogenase (menaquinone-8 & 0 protons) (EC 1.6.5.3), encoded by H284_RS0117190 or H284_RS0112390 or H284_RS0113550 or H284_RS0106645. MetaNetX MNXR83428.
- 0.0079397 10-Formyltetrahydrofolate + 0.0079397 2-Demethylmenaquinone 8 + 0.0079397 5-Methyltetrahydrofolate + 0.0079397 acyl carrier protein + 0.0018061 Peptidoglycan polymer (n subunits) + 0.0079397 Adenosylcobalamin + 0.0018061 Anteisoheptadecanoyllipoteichoic acid (n=24), linked, unsubstituted + 0.0018061 Anteisoheptadecanoyllipoteichoic acid (n=24), linked, N-acetyl-D-glucosamine + 0.0018061 Anteisoheptadecanoyllipoteichoic acid (n=24), linked, D-alanine substituted + 0.0018061 Anteisoheptadecanoyllipoteichoic acid (n=24), linked, glucose substituted + 0.26756 L-alanine + 0.0079397 S-Adenosyl-L-methionine + 0.1934 L-arginine + 0.14833 L-asparagine + 0.14833 L-aspartate + 41.2914 ATP + 0.0079397 calcium(2+) + 0.0079397 Chloride + 0.0085871 cardiolipin (tetraoctadecanoyl, n-C18:0) + 0.0085871 cardiolipin (14-methyl-hexadecanoyl, anteiso-C17) + 0.0085871 cardiolipin (15-methyl-hexadecanoyl, iso-C17) + 0.0079397 CoA + 0.0079397 Co2+ + 0.026124 CTP + 0.0079397 Cu2+ + 0.056954 L-cysteine + 0.0080872 dATP + 0.018781 dCTP + 0.018781 dGTP + DNA replication + 0.0080872 dTTP + 0.0079397 FAD + 0.0079397 Fe2+ + 0.0079397 Fe3+ + 0.261 L-glutamine + 0.261 L-glutamate + 0.40933 Glycine + 0.0018061 glycerol teichoic acid (n=45), linked, unsubstituted + 0.0018061 glycerol teichoic acid (n=45), linked, D-ala substituted + 0.0018061 glycerol teichoic acid (n=45), linked, glucose substituted + 0.0079397 Reduced glutathione + 0.042403 GTP + 41.257 H+ + 0.081948 L-histidine + 0.0018061 Isoheptadecanoyllipoteichoic acid (n=24), linked, unsubstituted + 0.0018061 Isoheptadecanoyllipoteichoic acid (n=24), linked, N-acetyl-D-glucosamine + 0.0018061 Isoheptadecanoyllipoteichoic acid (n=24), linked, D-alanine substituted + 0.0018061 Isoheptadecanoyllipoteichoic acid (n=24), linked, glucose substituted + 0.27043 L-isoleucine + 0.0079397 potassium + 0.34746 L-leucine + 0.3237 L-lysine + 0.1135 L-methionine + 0.0079397 magnesium + 0.0079397 Mn2+ + 0.0079397 Menaquinone 8 + 0.0079397 NAD+ + 0.0079397 NADP+ + 0.0085871 phosphatidylethanolamine (dioctadecanoyl, n-C18:0) + 0.0085871 Phosphatidylethanolamine (14-methyl-hexadecanoyl, anteiso-C17) + 0.0085871 Phosphatidylethanolamine (15-methyl-hexadecanoyl, iso-C17) + 0.0085871 Phosphatidylglycerol (dioctadecanoyl, n-C18:0) + 0.0085871 Phosphatidylglycerol (14-methyl-hexadecanoyl, anteiso-C17) + 0.0085871 Phosphatidylglycerol (15-methyl-hexadecanoyl, iso-C17) + 0.17619 L-phenylalanine + 0.0079397 Protoheme + 0.16103 L-proline + Protein biosynthesis + 0.0079397 Putrescine + 0.0079397 Pyridoxal 5-phosphate + 0.0079397 Ubiquinone-8 + 0.0079397 Riboflavin + RNA transcription + 0.21675 L-serine + 0.0079397 Siroheme + 0.0079397 sulfate + 0.0079397 Spermidine + 0.0018061 Stearoyllipoteichoic acid (n=24), linked, unsubstituted + 0.0018061 Stearoyllipoteichoic acid (n=24), linked, N-acetyl-D-glucosamine + 0.0018061 Stearoyllipoteichoic acid (n=24), linked, D-alanine substituted + 0.0018061 Stearoyllipoteichoic acid (n=24), linked, glucose substituted + 0.0018061 minor teichoic acid (acetylgalactosamine glucose phosphate, n=30) + 0.0079397 5,6,7,8-Tetrahydrofolate + 0.0079397 Thiamine diphosphate + 0.18684 L-threonine + 0.054496 L-tryptophan + 0.11104 L-tyrosine + 0.0018061 Undecaprenyl diphosphate + 0.028225 UTP + 0.30772 L-valine + 0.0079397 Zinc → 0.0072242 Peptidoglycan polymer (n-1 subunits) + 41.257 ADP + 0.0079397 apoprotein + Produced biomass + 0.0079397 Cobinamide + 0.0079397 5,6-Dimethylbenzimidazole + 45.354 H2O + 41.2491 phosphate + 0.18488 Diphosphate in the cytosol. bio1, no gene assigned.